Transport, periplasmatic in Bacteroides ovatus ERR2230063 (part 1 of 2)
Subsystem of AGORA2 Bacteroides ovatus ERR2230063, a genome-scale metabolic model of Bacteroides ovatus ERR2230063, version 2.01. It holds 356 reactions.

1. (S)-propane-1,2-diol diffusion extracellular to periplasm
   (S)-propane-1,2-diol [extracellular space] ⇌ (S)-propane-1,2-diol [periplasm]

2. S-Propane-1,2-diol facilitated transport, periplasmatic
   (S)-propane-1,2-diol [periplasm] ⇌ (S)-propane-1,2-diol [cytosol]

3. meso-2,6-Diaminoheptanedioate diffusion extracellular to periplasm
   meso-2,6-Diaminoheptanedioate [extracellular space] ⇌ meso-2,6-Diaminoheptanedioate [periplasm]

4. meso-2,6-Diaminoheptanedioate transport via proton symport, reversible, periplasmatic
   meso-2,6-Diaminoheptanedioate [periplasm] + H+ [periplasm] ⇌ meso-2,6-Diaminoheptanedioate [cytosol] + H+ [cytosol]

5. 2-Oxobutanoate diffusion extracellular to periplasm
   2-Oxobutanoate [extracellular space] ⇌ 2-Oxobutanoate [periplasm]

6. 2-Oxobutanoate transport via proton symport, reversible, periplasmatic
   2-Oxobutanoate [periplasm] + H+ [periplasm] ⇌ 2-Oxobutanoate [cytosol] + H+ [cytosol]

7. 2-o-methylfucose (rare sugar in rhamnogalacturonan II) diffusion extracellular to periplasm
   2-o-methylfucose (rare sugar in rhamnogalacturonan II) [extracellular space] ⇌ 2-o-methylfucose (rare sugar in rhamnogalacturonan II) [periplasm]

8. 2-O-methylxylose (rare sugar in rhamnogalacturonan II) diffusion extracellular to periplasm
   2-O-methylxylose (rare sugar in rhamnogalacturonan II) [extracellular space] ⇌ 2-O-methylxylose (rare sugar in rhamnogalacturonan II) [periplasm]

9. 3-deoxy-d-lyxo-heptulosaric acid (rare sugar in rhamnogalacturonan II) diffusion extracellular to periplasm
   3-deoxy-d-lyxo-heptulosaric acid (rare sugar in rhamnogalacturonan II) [extracellular space] ⇌ 3-deoxy-d-lyxo-heptulosaric acid (rare sugar in rhamnogalacturonan II) [periplasm]

10. 4-Aminobutanoate diffusion extracellular to periplasm
   4-Aminobutanoate [extracellular space] ⇌ 4-Aminobutanoate [periplasm]

11. Transport of 4-Aminobutyrate  via Proton Symport, Reversible, periplasmatic
   4-Aminobutanoate [periplasm] + H+ [periplasm] ⇌ 4-Aminobutanoate [cytosol] + H+ [cytosol]

12. Aceric acid (3-C-carboxy-5-deoxy-l-xylose) (rare sugar in rhamnogalacturonan II) diffusion extracellular to periplasm
   Aceric acid (3-C-carboxy-5-deoxy-l-xylose) (rare sugar in rhamnogalacturonan II) [extracellular space] ⇌ Aceric acid (3-C-carboxy-5-deoxy-l-xylose) (rare sugar in rhamnogalacturonan II) [periplasm]

13. Dimer GalNAc-GlcA diffusion extracellular to periplasm
   Dimer GalNAc-GlcA [extracellular space] ⇌ Dimer GalNAc-GlcA [periplasm]

14. Dimer GalNAc-IdoA2S diffusion extracellular to periplasm
   Dimer GalNAc-IdoA2S [extracellular space] ⇌ Dimer GalNAc-IdoA2S [periplasm]

15. Dimer GalNAc-IdoA diffusion extracellular to periplasm
   Dimer GalNAc-IdoA [extracellular space] ⇌ Dimer GalNAc-IdoA [periplasm]

16. N-acetyl-D-galactosamine diffusion extracellular to periplasm
   N-acetyl-D-galactosamine [extracellular space] ⇌ N-acetyl-D-galactosamine [periplasm]

17. N-acetylgalactosamine reversible transport via proton symport, periplasmatic
   N-acetyl-D-galactosamine [periplasm] + H+ [periplasm] ⇌ N-acetyl-D-galactosamine [cytosol] + H+ [cytosol]

18. N-acetyl-D-glucosamine diffusion extracellular to periplasm
   N-acetyl-D-glucosamine [extracellular space] ⇌ N-acetyl-D-glucosamine [periplasm]

19. acgam[c] transport via proton symport, periplasmatic
   N-acetyl-D-glucosamine [periplasm] + H+ [periplasm] ⇌ N-acetyl-D-glucosamine [cytosol] + H+ [cytosol]

20. acetate diffusion extracellular to periplasm
   Acetate [extracellular space] ⇌ Acetate [periplasm]

21. Acetate Reversible Transport via Proton Symport, periplasmatic
   Acetate [periplasm] + H+ [periplasm] ⇌ Acetate [cytosol] + H+ [cytosol]

22. Adenine diffusion extracellular to periplasm
   Adenine [extracellular space] ⇌ Adenine [periplasm]

23. Adenosine diffusion extracellular to periplasm
   Adenosine [extracellular space] ⇌ Adenosine [periplasm]

24. Adenosine Transport Cnt3, periplasmatic
   Adenosine [periplasm] + H+ [periplasm] ⇌ Adenosine [cytosol] + H+ [cytosol]

25. Adenosylcobalamin diffusion extracellular to periplasm
   Adenosylcobalamin [extracellular space] ⇌ Adenosylcobalamin [periplasm]

26. Adenosylcobalamin transport via ABC system, periplasmatic
   Adenosylcobalamin [periplasm] + ATP [cytosol] + H2O [cytosol] → Adenosylcobalamin [cytosol] + ADP [cytosol] + H+ [cytosol] + phosphate [cytosol]

27. L-alanyl-L-aspartate diffusion extracellular to periplasm
   L-alanyl-L-aspartate [extracellular space] ⇌ L-alanyl-L-aspartate [periplasm]

28. L-alanyl-L-aspartate transport via ABC system, periplasmatic
   L-alanyl-L-aspartate [periplasm] + ATP [cytosol] + H2O [cytosol] → ADP [cytosol] + L-alanyl-L-aspartate [cytosol] + H+ [cytosol] + phosphate [cytosol]

29. L-alanyl-L-glutamine diffusion extracellular to periplasm
   L-alanyl-L-glutamine [extracellular space] ⇌ L-alanyl-L-glutamine [periplasm]

30. L-alanyl-L-glutamine transport via ABC system, periplasmatic
   L-alanyl-L-glutamine [periplasm] + ATP [cytosol] + H2O [cytosol] → ADP [cytosol] + L-alanyl-L-glutamine [cytosol] + H+ [cytosol] + phosphate [cytosol]

31. L-alanyl-L-glutamate diffusion extracellular to periplasm
   L-alanyl-L-glutamate [extracellular space] ⇌ L-alanyl-L-glutamate [periplasm]

32. L-alanyl-L-glutamate transport via ABC system, periplasmatic
   L-alanyl-L-glutamate [periplasm] + ATP [cytosol] + H2O [cytosol] → ADP [cytosol] + L-alanyl-L-glutamate [cytosol] + H+ [cytosol] + phosphate [cytosol]

33. L-alanylglycine diffusion extracellular to periplasm
   L-alanylglycine [extracellular space] ⇌ L-alanylglycine [periplasm]

34. L-alanylglycine transport via ABC system, periplasmatic
   L-alanylglycine [periplasm] + ATP [cytosol] + H2O [cytosol] → ADP [cytosol] + L-alanylglycine [cytosol] + H+ [cytosol] + phosphate [cytosol]

35. L-alanyl-L-histidine diffusion extracellular to periplasm
   L-alanyl-L-histidine [extracellular space] ⇌ L-alanyl-L-histidine [periplasm]

36. L-alanyl-L-histidine transport via ABC system, periplasmatic
   L-alanyl-L-histidine [periplasm] + ATP [cytosol] + H2O [cytosol] → ADP [cytosol] + L-alanyl-L-histidine [cytosol] + H+ [cytosol] + phosphate [cytosol]

37. L-alanyl-L-leucine diffusion extracellular to periplasm
   L-alanyl-L-leucine [extracellular space] ⇌ L-alanyl-L-leucine [periplasm]

38. L-alanyl-L-leucine transport via ABC system, periplasmatic
   L-alanyl-L-leucine [periplasm] + ATP [cytosol] + H2O [cytosol] → ADP [cytosol] + L-alanyl-L-leucine [cytosol] + H+ [cytosol] + phosphate [cytosol]

39. L-alanyl-L-threonine diffusion extracellular to periplasm
   L-alanyl-L-threonine [extracellular space] ⇌ L-alanyl-L-threonine [periplasm]

40. L-alanyl-L-threonine transport via ABC system, periplasmatic
   L-alanyl-L-threonine [periplasm] + ATP [cytosol] + H2O [cytosol] → ADP [cytosol] + L-alanyl-L-threonine [cytosol] + H+ [cytosol] + phosphate [cytosol]

41. L-alanine diffusion extracellular to periplasm
   L-alanine [extracellular space] ⇌ L-alanine [periplasm]

42. L-Alanine Reversible Transport via Proton Symport, periplasmatic
   L-alanine [periplasm] + H+ [periplasm] ⇌ L-alanine [cytosol] + H+ [cytosol]

43. Alginic acid, polymer of (LGulA)3 (ManA)3 diffusion extracellular to periplasm
   Alginic acid, polymer of (LGulA)3 (ManA)3 [extracellular space] ⇌ Alginic acid, polymer of (LGulA)3 (ManA)3 [periplasm]

44. Amylopectin, 900 repeat units diffusion extracellular to periplasm
   Amylopectin, 900 repeat units [extracellular space] ⇌ Amylopectin, 900 repeat units [periplasm]

45. amylose (n=300 repeat units, alpha-1,4-glc) diffusion extracellular to periplasm
   amylose (n=300 repeat units, alpha-1,4-glc) [extracellular space] ⇌ amylose (n=300 repeat units, alpha-1,4-glc) [periplasm]

46. D-Apiose (rare sugar in rhamnogalacturonan II) diffusion extracellular to periplasm
   D-Apiose (rare sugar in rhamnogalacturonan II) [extracellular space] ⇌ D-Apiose (rare sugar in rhamnogalacturonan II) [periplasm]

47. Arabinan, polymer of 1,5-a-L-linked arabinofuranose units substituted by 1,3 or 1,2 linked branches, MW ~ 15000 Da (REF: www.meg... <Preview truncated at 128 characters>
   Arabinan [extracellular space] ⇌ Arabinan [periplasm]

48. Larch arabinogalactan, gal/ara 6:1, small amount of glcur, MW ~ 116000 diffusion extracellular to periplasm
   Larch arabinogalactan [extracellular space] ⇌ Larch arabinogalactan [periplasm]

49. Arabinoxylan, 30 xyl_D, 18 arab_L, 3 gal, 3 glc_D diffusion extracellular to periplasm
   Arabinoxylan [extracellular space] ⇌ Arabinoxylan [periplasm]

50. Arabinotriose diffusion extracellular to periplasm
   Arabinotriose [extracellular space] ⇌ Arabinotriose [periplasm]

51. L-arabinose diffusion extracellular to periplasm
   L-arabinose [extracellular space] ⇌ L-arabinose [periplasm]

52. L-arabinose transport via ABC system, periplasmatic, EC 3.6.3.17
   L-arabinose [periplasm] + ATP [cytosol] + H2O [cytosol] → ADP [cytosol] + L-arabinose [cytosol] + H+ [cytosol] + phosphate [cytosol]

53. L-arginine diffusion extracellular to periplasm
   L-arginine [extracellular space] ⇌ L-arginine [periplasm]

54. L arginine transport in via proton symport, periplasmatic
   L-arginine [periplasm] + H+ [periplasm] → L-arginine [cytosol] + H+ [cytosol]

55. Arsenobetaine diffusion extracellular to periplasm
   Arsenobetaine [extracellular space] ⇌ Arsenobetaine [periplasm]

56. arsenobetaine transport in via ABC system, periplasmatic
   Arsenobetaine [periplasm] + ATP [cytosol] + H2O [cytosol] → ADP [cytosol] + Arsenobetaine [cytosol] + H+ [cytosol] + phosphate [cytosol]

57. L-asparagine diffusion extracellular to periplasm
   L-asparagine [extracellular space] ⇌ L-asparagine [periplasm]

58. L-asparagine reversible transport via proton symport, periplasmatic
   L-asparagine [periplasm] + H+ [periplasm] ⇌ L-asparagine [cytosol] + H+ [cytosol]

59. beta-glucans diffusion extracellular to periplasm
   beta-glucans [extracellular space] ⇌ beta-glucans [periplasm]

60. n-butylamine diffusion extracellular to periplasm
   n-butylamine [extracellular space] ⇌ n-butylamine [periplasm]

61. n-butylamine transport in via proton symport, periplasmatic
   n-butylamine [periplasm] + H+ [periplasm] ⇌ n-butylamine [cytosol] + H+ [cytosol]

62. Benzamide transport via proton symport, periplasm
   Benzamide [periplasm] + H+ [periplasm] ⇌ Benzamide [cytosol] + H+ [cytosol]

63. beta-glucuronidase reaction product export Benzoate, periplasmatic
   benzoate [cytosol] → benzoate [periplasm]

64. benzoate diffusion extracellular to periplasm
   benzoate [extracellular space] ⇌ benzoate [periplasm]

65. calcium(2+) diffusion extracellular to periplasm, EC 3.6.3.8
   calcium(2+) [extracellular space] ⇌ calcium(2+) [periplasm]

66. Calcium transport via proton antiport, irreversible, periplasmatic
   calcium(2+) [periplasm] + H+ [cytosol] → calcium(2+) [cytosol] + H+ [periplasm]

67. Cob(I)alamin diffusion extracellular to periplasm
   Cob(I)alamin [extracellular space] ⇌ Cob(I)alamin [periplasm]

68. Cob(1)alamin transport via ABC system, periplasmatic, EC 3.6.3.33
   ATP [cytosol] + Cob(I)alamin [periplasm] + H2O [cytosol] → ADP [cytosol] + Cob(I)alamin [cytosol] + H+ [cytosol] + phosphate [cytosol]

69. Cob(II)alamin diffusion extracellular to periplasm
   Cob(II)alamin [extracellular space] ⇌ Cob(II)alamin [periplasm]

70. Cob(II)alamin transport via ABC system, periplasmatic
   ATP [cytosol] + Cob(II)alamin [periplasm] + H2O [cytosol] → ADP [cytosol] + Cob(II)alamin [cytosol] + H+ [cytosol] + phosphate [cytosol]

71. cadmium transport out via ABC system, periplasmatic
   ATP [cytosol] + Cadmium [cytosol] + H2O [cytosol] → ADP [cytosol] + Cadmium [periplasm] + H+ [cytosol] + phosphate [cytosol]

72. cadmium transport out via antiport, reversible, periplasmatic
   Cadmium [cytosol] + H+ [periplasm] + potassium [periplasm] ⇌ Cadmium [periplasm] + H+ [cytosol] + potassium [cytosol]

73. Cadmium diffusion extracellular to periplasm
   Cadmium [extracellular space] ⇌ Cadmium [periplasm]

74. potassium transport via uniport reversible (facilitated diffusion), periplasmatic
   potassium [periplasm] ⇌ potassium [cytosol]

75. potassium proton antiporter irreversible, periplasmatic
   H+ [periplasm] + potassium [cytosol] → H+ [cytosol] + potassium [periplasm]

76. potassium diffusion extracellular to periplasm
   potassium [extracellular space] ⇌ potassium [periplasm]

77. ZN2t4, periplasmatic
   H+ [periplasm] + potassium [periplasm] + Zinc [cytosol] ⇌ H+ [cytosol] + potassium [cytosol] + Zinc [periplasm]

78. Zinc diffusion extracellular to periplasm
   Zinc [extracellular space] ⇌ Zinc [periplasm]

79. zinc transport via ABC system, periplasmatic, EC 3.6.3.5
   ATP [cytosol] + H2O [cytosol] + Zinc [periplasm] → ADP [cytosol] + H+ [cytosol] + phosphate [cytosol] + Zinc [cytosol]

80. cellobiose diffusion extracellular to periplasm
   cellobiose [extracellular space] ⇌ cellobiose [periplasm]

81. Cellobiose transport via ATP transporter, periplasmatic
   ATP [cytosol] + cellobiose [periplasm] + H2O [cytosol] → ADP [cytosol] + cellobiose [cytosol] + H+ [cytosol] + phosphate [cytosol]

82. L-cysteinylglycine diffusion extracellular to periplasm
   L-cysteinylglycine [extracellular space] ⇌ L-cysteinylglycine [periplasm]

83. L-cysteinylglycine transport via ABC system, periplasmatic
   ATP [cytosol] + L-cysteinylglycine [periplasm] + H2O [cytosol] → ADP [cytosol] + L-cysteinylglycine [cytosol] + H+ [cytosol] + phosphate [cytosol]

84. Chloride diffusion extracellular to periplasm
   Chloride [extracellular space] ⇌ Chloride [periplasm]

85. Major Facilitator(MFS) TCDB:2.A.1.14.6, periplasmatic
   Chloride [periplasm] ⇌ Chloride [cytosol]

86. carbon dioxide diffusion extracellular to periplasm
   CO2 [extracellular space] ⇌ CO2 [periplasm]

87. CO2 Transporter via Diffusion, periplasmatic
   CO2 [periplasm] ⇌ CO2 [cytosol]

88. Co2+ diffusion extracellular to periplasm
   Co2+ [extracellular space] ⇌ Co2+ [periplasm]

89. cobalt transport in/out via permease (no H+), periplasmatic
   Co2+ [cytosol] ⇌ Co2+ [periplasm]

90. chromate transport out via proton antiport, periplasmatic
   chromate [cytosol] + H+ [periplasm] ⇌ chromate [periplasm] + H+ [cytosol]

91. chromate diffusion extracellular to periplasm
   chromate [extracellular space] ⇌ chromate [periplasm]

92. Not degradable product CSABCPASE_A/B, Gal4S-Gal-Xyl-L-Ser-protein diffusion extracellular to periplasm
   Not degradable product CSABCPASE_A/B, Gal4S-Gal-Xyl-L-Ser-protein [extracellular space] ⇌ Not degradable product CSABCPASE_A/B, Gal4S-Gal-Xyl-L-Ser-protein [periplasm]

93. Dimer GalNAc4S-GlcA diffusion extracellular to periplasm
   Dimer GalNAc4S-GlcA [extracellular space] ⇌ Dimer GalNAc4S-GlcA [periplasm]

94. chondroitin sulfate A (GalNAc4S-GlcA) proteoglycan diffusion extracellular to periplasm
   chondroitin sulfate A (GalNAc4S-GlcA) proteoglycan [extracellular space] ⇌ chondroitin sulfate A (GalNAc4S-GlcA) proteoglycan [periplasm]

95. Dimer GalNAc4S-IdoA2S diffusion extracellular to periplasm
   Dimer GalNAc4S-IdoA2S [extracellular space] ⇌ Dimer GalNAc4S-IdoA2S [periplasm]

96. chondroitin sulfate B / dermatan sulfate (IdoA2S-GalNAc4S) proteoglycan diffusion extracellular to periplasm
   chondroitin sulfate B / dermatan sulfate (IdoA2S-GalNAc4S) proteoglycan [extracellular space] ⇌ chondroitin sulfate B / dermatan sulfate (IdoA2S-GalNAc4S) proteoglycan [periplasm]

97. Dimer GalNAc6S-GlcA diffusion extracellular to periplasm
   Dimer GalNAc6S-GlcA [extracellular space] ⇌ Dimer GalNAc6S-GlcA [periplasm]

98. Not degradable product CSABCPASE_C, Gal6S-Gal-Xyl-L-Ser-protein diffusion extracellular to periplasm
   Not degradable product CSABCPASE_C, Gal6S-Gal-Xyl-L-Ser-protein [extracellular space] ⇌ Not degradable product CSABCPASE_C, Gal6S-Gal-Xyl-L-Ser-protein [periplasm]

99. chondroitin sulfate C (GalNAc6S-GlcA) proteoglycan diffusion extracellular to periplasm
   chondroitin sulfate C (GalNAc6S-GlcA) proteoglycan [extracellular space] ⇌ chondroitin sulfate C (GalNAc6S-GlcA) proteoglycan [periplasm]

100. crotonobetaine diffusion extracellular to periplasm
   crotonobetaine [extracellular space] ⇌ crotonobetaine [periplasm]

101. Crotono-betaine ABC transport, periplasmatic
   ATP [cytosol] + crotonobetaine [periplasm] + H2O [cytosol] → ADP [cytosol] + crotonobetaine [cytosol] + H+ [cytosol] + phosphate [cytosol]

102. Cu2+ diffusion extracellular to periplasm
   Cu2+ [extracellular space] ⇌ Cu2+ [periplasm]

103. Copper transport via ABC system, periplasmatic
   ATP [cytosol] + Cu2+ [periplasm] + H2O [cytosol] → ADP [cytosol] + Cu2+ [cytosol] + H+ [cytosol] + phosphate [cytosol]

104. Copper export via ATPase, periplasmatic
   ATP [cytosol] + Cu2+ [cytosol] + H2O [cytosol] → ADP [cytosol] + Cu2+ [periplasm] + H+ [cytosol] + phosphate [cytosol]

105. L-cysteine diffusion extracellular to periplasm
   L-cysteine [extracellular space] ⇌ L-cysteine [periplasm]

106. Cytidine diffusion extracellular to periplasm
   Cytidine [extracellular space] ⇌ Cytidine [periplasm]

107. Cytidine Transport in via Proton Symport, Reversible, periplasmatic
   Cytidine [periplasm] + H+ [periplasm] ⇌ Cytidine [cytosol] + H+ [cytosol]

108. 2-deoxyadenosine diffusion extracellular to periplasm
   2-deoxyadenosine [extracellular space] ⇌ 2-deoxyadenosine [periplasm]

109. deoxyadenosine transport in via proton symport reversible, periplasmatic
   2-deoxyadenosine [periplasm] + H+ [periplasm] ⇌ 2-deoxyadenosine [cytosol] + H+ [cytosol]

110. Deoxycytidine diffusion extracellular to periplasm
   Deoxycytidine [extracellular space] ⇌ Deoxycytidine [periplasm]

111. deoxycytidine transport in via proton symport reversible, periplasmatic
   Deoxycytidine [periplasm] + H+ [periplasm] ⇌ Deoxycytidine [cytosol] + H+ [cytosol]

112. Dextran 40, 1,6-alpha-D-Glucan diffusion extracellular to periplasm
   Dextran 40, 1,6-alpha-D-Glucan [extracellular space] ⇌ Dextran 40, 1,6-alpha-D-Glucan [periplasm]

113. Dextrin diffusion extracellular to periplasm
   Dextrin [extracellular space] ⇌ Dextrin [periplasm]

114. Dextrin uptake via ABC transporter, periplasmatic
   ATP [cytosol] + Dextrin [periplasm] + H2O [cytosol] → ADP [cytosol] + Dextrin [cytosol] + H+ [cytosol] + phosphate [cytosol]

115. Deoxyguanosine diffusion extracellular to periplasm
   Deoxyguanosine [extracellular space] ⇌ Deoxyguanosine [periplasm]

116. deoxyguanosine transport in via proton symport, periplasmatic
   Deoxyguanosine [periplasm] + H+ [periplasm] → Deoxyguanosine [cytosol] + H+ [cytosol]

117. Deoxyinosine diffusion extracellular to periplasm
   Deoxyinosine [extracellular space] ⇌ Deoxyinosine [periplasm]

118. deoxyinosine transport in via proton symport, periplasmatic
   Deoxyinosine [periplasm] + H+ [periplasm] → Deoxyinosine [cytosol] + H+ [cytosol]

119. Dimethylamine diffusion extracellular to periplasm
   Dimethylamine [extracellular space] ⇌ Dimethylamine [periplasm]

120. Dimethylamine transport via proton symport, reversible, periplasmatic
   Dimethylamine [periplasm] + H+ [periplasm] ⇌ Dimethylamine [cytosol] + H+ [cytosol]

121. Deoxyuridine diffusion extracellular to periplasm
   Deoxyuridine [extracellular space] ⇌ Deoxyuridine [periplasm]

122. deoxyuridine transport in via proton symport, periplasmatic
   Deoxyuridine [periplasm] + H+ [periplasm] → Deoxyuridine [cytosol] + H+ [cytosol]

123. Fe2+ diffusion extracellular to periplasm
   Fe2+ [extracellular space] ⇌ Fe2+ [periplasm]

124. iron (II) transport via ABC system, periplasmatic
   ATP [cytosol] + Fe2+ [periplasm] + H2O [cytosol] → ADP [cytosol] + Fe2+ [cytosol] + H+ [cytosol] + phosphate [cytosol]

125. Fe3+ diffusion extracellular to periplasm
   Fe3+ [extracellular space] ⇌ Fe3+ [periplasm]

126. iron (III) transport via ABC system, periplasmatic, EC 3.6.3.30
   ATP [cytosol] + Fe3+ [periplasm] + H2O [cytosol] → ADP [cytosol] + Fe3+ [cytosol] + H+ [cytosol] + phosphate [cytosol]

127. Formate diffusion extracellular to periplasm
   Formate [extracellular space] ⇌ Formate [periplasm]

128. formate transport via diffusion, periplasmatic
   Formate [periplasm] ⇌ Formate [cytosol]

129. D-Fructose diffusion extracellular to periplasm
   D-Fructose [extracellular space] ⇌ D-Fructose [periplasm]

130. D-fructose transport in via proton symport reversible, periplasmatic
   D-Fructose [periplasm] + H+ [periplasm] ⇌ D-Fructose [cytosol] + H+ [cytosol]

131. L-fucose diffusion extracellular to periplasm
   L-fucose [extracellular space] ⇌ L-fucose [periplasm]

132. L-fucose transport via proton symport (2 per proton), periplasmatic
   2 L-fucose [periplasm] + H+ [periplasm] ⇌ 2 L-fucose [cytosol] + H+ [cytosol]

133. Fumarate diffusion extracellular to periplasm
   Fumarate [extracellular space] ⇌ Fumarate [periplasm]

134. fumarate irreversible transport via symport, periplasmatic
   Fumarate [periplasm] + H+ [periplasm] → Fumarate [cytosol] + H+ [cytosol]

135. Carob galactomannan, Gal:Man ratio 22/78. 220 gal, 780 man assumed diffusion extracellular to periplasm
   Carob galactomannan [extracellular space] ⇌ Carob galactomannan [periplasm]

136. galactitol diffusion extracellular to periplasm
   galactitol [extracellular space] ⇌ galactitol [periplasm]

137. Galactitol transport via PEP:Pyr PTS, periplasmatic
   galactitol [periplasm] + Phosphoenolpyruvate [cytosol] → Galactitol 1-phosphate [cytosol] + Pyruvate [cytosol]

138. Transport of Pyruvate Reversible via Proton Symport, periplasmatic
   H+ [periplasm] + Pyruvate [periplasm] ⇌ H+ [cytosol] + Pyruvate [cytosol]

139. galacturonate transport in via proton symport, periplasmatic
   D-Galacturonate [cytosol] + H+ [cytosol] ⇌ D-Galacturonate [periplasm] + H+ [periplasm]

140. D-Galacturonate diffusion extracellular to periplasm
   D-Galacturonate [extracellular space] ⇌ D-Galacturonate [periplasm]

141. D-Galactose diffusion extracellular to periplasm
   D-Galactose [extracellular space] ⇌ D-Galactose [periplasm]

142. D-galactose transport via ABC system, periplasmatic, EC 3.6.3.17
   ATP [cytosol] + D-Galactose [periplasm] + H2O [cytosol] → ADP [cytosol] + D-Galactose [cytosol] + H+ [cytosol] + phosphate [cytosol]

143. Glucosamine 2,6-sulfate diffusion extracellular to periplasm
   Glucosamine 2,6-sulfate [extracellular space] ⇌ Glucosamine 2,6-sulfate [periplasm]

144. D-Glucosamine diffusion extracellular to periplasm
   D-Glucosamine [extracellular space] ⇌ D-Glucosamine [periplasm]

145. glucosamine transport (proton symport), periplasmatic
   D-Glucosamine [periplasm] + H+ [periplasm] ⇌ D-Glucosamine [cytosol] + H+ [cytosol]

146. gamma-butyrobetaine diffusion extracellular to periplasm
   gamma-butyrobetaine [extracellular space] ⇌ gamma-butyrobetaine [periplasm]

147. gbbtn[c] ABC transport, periplasmatic
   ATP [cytosol] + gamma-butyrobetaine [periplasm] + H2O [cytosol] → ADP [cytosol] + gamma-butyrobetaine [cytosol] + H+ [cytosol] + phosphate [cytosol]

148. glycolaldehyde diffusion extracellular to periplasm
   glycolaldehyde [extracellular space] ⇌ glycolaldehyde [periplasm]

149. Glycoaldehydye reversible transport, periplasmatic
   glycolaldehyde [periplasm] ⇌ glycolaldehyde [cytosol]

150. Konjac glucomannan, MW 77,500 (PMID:17962981), Man:Glc ~ 2:1. -> 286 man, 143 glc_D diffusion extracellular to periplasm
   Konjac glucomannan [extracellular space] ⇌ Konjac glucomannan [periplasm]

151. D-glucuronate diffusion extracellular to periplasm
   D-glucuronate [extracellular space] ⇌ D-glucuronate [periplasm]

152. glucuronate transport in via proton symport, periplasmatic
   D-glucuronate [periplasm] + H+ [periplasm] ⇌ D-glucuronate [cytosol] + H+ [cytosol]

153. D-glucose diffusion extracellular to periplasm
   D-glucose [extracellular space] ⇌ D-glucose [periplasm]

154. D-glucose transport via ABC system, periplasmatic, EC 3.6.3.17
   ATP [cytosol] + D-glucose [periplasm] + H2O [cytosol] → ADP [cytosol] + D-glucose [cytosol] + H+ [cytosol] + phosphate [cytosol]

155. L-glutamate diffusion extracellular to periplasm
   L-glutamate [extracellular space] ⇌ L-glutamate [periplasm]

156. L-glutamate transport via proton symport, reversible, periplasmatic
   L-glutamate [periplasm] + H+ [periplasm] ⇌ L-glutamate [cytosol] + H+ [cytosol]

157. Glycyl-L-asparagine diffusion extracellular to periplasm
   Glycyl-L-asparagine [extracellular space] ⇌ Glycyl-L-asparagine [periplasm]

158. Glycyl-L-asparagine transport via ABC system, periplasmatic
   ATP [cytosol] + Glycyl-L-asparagine [periplasm] + H2O [cytosol] → ADP [cytosol] + Glycyl-L-asparagine [cytosol] + H+ [cytosol] + phosphate [cytosol]

159. Glycyl-L-aspartate diffusion extracellular to periplasm
   Glycyl-L-aspartate [extracellular space] ⇌ Glycyl-L-aspartate [periplasm]

160. Glycyl-L-aspartate transport via ABC system, periplasmatic
   ATP [cytosol] + Glycyl-L-aspartate [periplasm] + H2O [cytosol] → ADP [cytosol] + Glycyl-L-aspartate [cytosol] + H+ [cytosol] + phosphate [cytosol]

161. glycine betaine diffusion extracellular to periplasm
   glycine betaine [extracellular space] ⇌ glycine betaine [periplasm]

162. Glycine betaine transport via ABC system, periplasmatic
   ATP [cytosol] + glycine betaine [periplasm] + H2O [cytosol] → ADP [cytosol] + glycine betaine [cytosol] + H+ [cytosol] + phosphate [cytosol]

163. Glycerol 3-phosphate diffusion extracellular to periplasm
   Glycerol 3-phosphate [extracellular space] ⇌ Glycerol 3-phosphate [periplasm]

164. glycerol-3-phosphate transport in via proton symport, periplasmatic
   Glycerol 3-phosphate [periplasm] + H+ [periplasm] ⇌ Glycerol 3-phosphate [cytosol] + H+ [cytosol]

165. Gly-Cys diffusion extracellular to periplasm
   Gly-Cys [extracellular space] ⇌ Gly-Cys [periplasm]

166. Gly-Cys ABC transporter, periplasmatic
   ATP [cytosol] + Gly-Cys [periplasm] + H2O [cytosol] → ADP [cytosol] + Gly-Cys [cytosol] + H+ [cytosol] + phosphate [cytosol]

167. Glycyl-L-glutamine diffusion extracellular to periplasm
   Glycyl-L-glutamine [extracellular space] ⇌ Glycyl-L-glutamine [periplasm]

168. Glycyl-L-glutamine transport via ABC system, periplasmatic
   ATP [cytosol] + Glycyl-L-glutamine [periplasm] + H2O [cytosol] → ADP [cytosol] + Glycyl-L-glutamine [cytosol] + H+ [cytosol] + phosphate [cytosol]

169. Glycyl-L-glutamate diffusion extracellular to periplasm
   Glycyl-L-glutamate [extracellular space] ⇌ Glycyl-L-glutamate [periplasm]

170. Glycyl-L-glutamate transport via ABC system, periplasmatic
   ATP [cytosol] + Glycyl-L-glutamate [periplasm] + H2O [cytosol] → ADP [cytosol] + Glycyl-L-glutamate [cytosol] + H+ [cytosol] + phosphate [cytosol]

171. glycogen, structure 2 (glycogenin-1,6-{7[1,4-Glc], 4[1,4-Glc]}) diffusion extracellular to periplasm
   glycogen, structure 2 (glycogenin-1,6-{7[1,4-Glc], 4[1,4-Glc]}) [extracellular space] ⇌ glycogen, structure 2 (glycogenin-1,6-{7[1,4-Glc], 4[1,4-Glc]}) [periplasm]

172. glycogen, structure 4 (glycogenin-1,6-{2[1,4-Glc], [1,4-Glc]}) diffusion extracellular to periplasm
   glycogen, structure 4 (glycogenin-1,6-{2[1,4-Glc], [1,4-Glc]}) [extracellular space] ⇌ glycogen, structure 4 (glycogenin-1,6-{2[1,4-Glc], [1,4-Glc]}) [periplasm]

173. glycogen, structure 5 (glycogenin-2[1,4-Glc]) diffusion extracellular to periplasm
   glycogen, structure 5 (glycogenin-2[1,4-Glc]) [extracellular space] ⇌ glycogen, structure 5 (glycogenin-2[1,4-Glc]) [periplasm]

174. Glycylleucine diffusion extracellular to periplasm
   Glycylleucine [extracellular space] ⇌ Glycylleucine [periplasm]

175. Transport of Glycylleucine by the Apical Pept1 Amino Acid Transporters, periplasmatic
   Glycylleucine [periplasm] + H+ [periplasm] → Glycylleucine [cytosol] + H+ [cytosol]

176. Glycyl-L-methionine diffusion extracellular to periplasm
   Glycyl-L-methionine [extracellular space] ⇌ Glycyl-L-methionine [periplasm]

177. Glycyl-L-methionine transport via ABC system, periplasmatic
   ATP [cytosol] + Glycyl-L-methionine [periplasm] + H2O [cytosol] → ADP [cytosol] + Glycyl-L-methionine [cytosol] + H+ [cytosol] + phosphate [cytosol]